Protein lipoylation via endogenous pathway in Cloacibacterium normanense

Class: Protein modification. Proteins placed by automatic annotation (unreviewed entries).

Sub-pathway: protein N(6)-(lipoyl)lysine from octanoyl-[acyl-carrier-protein]
Step 1 of 2: lipoyl(octanoyl) transferase (EC 2.3.1.181). Genes: lipB (BHF72_1143, A0A1E5UHP9)
  octanoyl-[ACP] + L-lysyl-[protein] = N(6)-octanoyl-L-lysyl-[protein] + holo-[ACP] + H(+) [RHEA:17665]
Step 2 of 2: lipoyl synthase (EC 2.8.1.8). Genes: lipA (BHF72_1498, A0A1E5UGP1)
  [[Fe-S] cluster scaffold protein carrying a second [4Fe-4S](2+) cluster] + N(6)-octanoyl-L-lysyl-[protein] + 2 oxidized [2Fe-2S]-[ferredoxin] + 2 S-adenosyl-L-methionine + 4 H(+) = [[Fe-S] cluster scaffold protein] + N(6)-[(R)-dihydrolipoyl]-L-lysyl-[protein] + 4 Fe(3+) + 2 hydrogen sulfide + 2 5'-deoxyadenosine + 2 L-methionine + 2 reduced [2Fe-2S]-[ferredoxin] [RHEA:16585]
